Organism: Bos taurus

Inferred computationally, by protein orthology, from the curated human pathway; names of forms and residue numbers follow that pathway's proteins.

Steps in order:

Step 1: Association of Nek2A with MCC:APC/C
Inputs: NEK2 + MCC:APC/C complex
Outputs: Nek2A:MCC:APC/C complex
Compartment: cytosol
Where:
  MCC:APC/C complex = complex of Mitotic checkpoint complex, phosphorylated anaphase promoting complex (APC/C)
  Mitotic checkpoint complex = complex of BUB1B, CDC20, BUB3, LOC780876
  phosphorylated anaphase promoting complex (APC/C) = complex of ANAPC1, CDC27, ANAPC5, ANAPC15, ANAPC4, ANAPC2, UBE2S, CDC16, ANAPC10, Homologues of ANAPC11, CDC23, UBE2E1, UBE2C, UBE2D1, ANAPC7, CDC26, ANAPC16
  Homologues of ANAPC11 = any of A0A3Q1M862, ANAPC11
  Nek2A:MCC:APC/C complex = complex of NEK2, MCC:APC/C complex
Evidence (PubMed): 16648845, 11742988
Follows, from another pathway: Binding of the MCC complex to the APC/C complex
Followed by: step 2

Step 2: Multiubiquitination of Nek2A
Inputs: 3 ubiquitin + Nek2A:MCC:APC/C complex
Outputs: Multiubiquitinated Nek2A
Compartment: cytosol
Enzyme or catalyst: Nek2A:MCC:APC/C complex, ubiquitin-protein transferase activity (active unit: phosphorylated anaphase promoting complex (APC/C)) (EC 6.3.2.19)
Where:
  ubiquitin = any of UBB(1-76), UBA52(1-76), RPS27A(1-76), UBC(1-76)
  Multiubiquitinated Nek2A = complex of 3 ubiquitin, Nek2A:MCC:APC/C complex
Evidence (PubMed): 11742988
Followed by: step 3

Step 3: Degradation of multiubiquitinated Nek2A
Inputs: Multiubiquitinated Nek2A
Outputs: MCC:APC/C complex + 3 ubiquitin
Compartment: cytosol
Evidence (PubMed): 16648845, 11742988

Members (27): A0A3Q1M862, ANAPC1, ANAPC10, ANAPC11, ANAPC15, ANAPC16, ANAPC2, ANAPC4, ANAPC5, ANAPC7, BUB1B, BUB3, CDC16, CDC20, CDC23, CDC26, CDC27, LOC780876, NEK2, RPS27A, UBA52, UBB, UBC, UBE2C, UBE2D1, UBE2E1, UBE2S

These steps make up the pathway: APC-Cdc20 mediated degradation of Nek2A
Reactome R-BTA-179409; GO: regulation of exit from mitosis (GO:0007096)

Part of: APC:Cdc20 mediated degradation of cell cycle proteins prior to satisfation of the cell cycle checkpoint

Evidence (PubMed): 16648845, 11742988